CTP biosynthesis via salvage pathway in Faecalibacterium duncaniae

Class: Pyrimidine metabolism. Proteins placed by automatic annotation (unreviewed entries).

Sub-pathway: CTP from cytidine
Step 1 of 3: uridine/cytidine kinase (EC 2.7.1.48). Genes: udk (FAEPRAA2165_02508, C7H873)
  cytidine + ATP = CMP + ADP + H(+) [RHEA:24674]
  uridine + ATP = UMP + ADP + H(+) [RHEA:16825]
